Pyruvate metabolism in Sphingobacterium spiritivorum ATCC 33861
Subsystem of EMBL GEMs Sphingobacterium spiritivorum ATCC 33861, a genome-scale metabolic model of Sphingobacterium spiritivorum ATCC 33861. It holds 8 reactions and 8 genes.
The model file names no subsystems; reactions are grouped by the subsystem or pathway that their identifiers have in BiGG, VMH, KEGG or MetaCyc, so a group may be only a fragment of its pathway.

reaction | equation | compartment | EC | gene rule | PMID
ACKr: Acetate kinase | Acetate + ATP <=> Acetyl phosphate + ADP | cytosol | 2.7.2.15 | - | -
ACS: Acetyl-CoA synthetase | Acetate + ATP + CoA => Acetyl-CoA + AMP + Diphosphate | cytosol | 6.2.1.1 | I6J01_RS00585 [WP_002994061_1] or acs [WP_003000613_1] | -
SUCOAACTr: Succinyl-CoA:acetate CoA transferase | Acetate + Succinyl-CoA <=> Acetyl-CoA + Succinate | cytosol | 2.8.3.18 | WP_002992618.1 | -
DMALRED: (S)-Malate:(acceptor) oxidoreductase | FAD + L-Malate => FADH2 + Oxaloacetate | cytosol | 1.1.5.4 | I6J01_RS18275 [WP_002995614_1] | -
LDH_D: D-lactate dehydrogenase | D-Lactate + NAD+ <=> H+ + NADH + Pyruvate | cytosol | 1.1.1.28 | I6J01_RS02150 [WP_002993491_1] | -
PFOR: Pyruvate flavodoxin oxidoreductase | CoA + H+ + Pyruvate + Flavodoxin (oxidized) - obsolete => Acetyl-CoA + CO2 + Flavodoxin (reduced) - obsolete | cytosol | 1.2.7.-, 1.2.7.1 | I6J01_RS00340 [WP_002994145_1] and I6J01_RS21575 [WP_002994382_1] | -
ALCD2ir: Alcohol dehydrogenase  reverse rxn  acetaldehyde   ethanol | Acetaldehyde + H+ + NADH => Ethanol + NAD+ | cytosol | 1.1.1.71 | adhP [WP_003000382_1] | -
ALCD2x: Alcohol dehydrogenase (ethanol) | Ethanol + NAD+ <=> Acetaldehyde + H+ + NADH | cytosol | 1.1.1.71 | adhP [WP_003000382_1] | -

Genes: I6J01_RS00585, acs, adhP, I6J01_RS18275, I6J01_RS02150, I6J01_RS00340, I6J01_RS21575, WP_002992618.1